DTTP biosynthesis in Cladophialophora psammophila CBS 110553

Class: Pyrimidine metabolism. Proteins placed by automatic annotation (unreviewed entries).

Member: thymidylate synthase (EC 2.1.1.45). Genes: A1O5_10149 (W9X934)
  dUMP + (6R)-5,10-methylene-5,6,7,8-tetrahydrofolate = 7,8-dihydrofolate + dTMP [RHEA:12104]
